Organism: Chara braunii
Source: MapMan bin assignment (PLAZA 5.0)

Genes assigned to this bin (3):
- CBR_g54020
- CBR_g54018
- CBR_g54016

MapMan bin: Amino acid metabolism > biosynthesis > shikimate family > phenylalanine and tyrosine > arogenate dehydratase (ADT)
Identifier: 4.1.5.2.4
Parent bin: Amino acid metabolism > biosynthesis > shikimate family > phenylalanine and tyrosine
